A KEGG organism pathway
Organism: Corynebacterium appendicis (Prokaryotes > Bacteria > Actinomycetota > Corynebacterium)
Projected from a reference pathway through KEGG orthologs, so not all of it need apply to this organism.

Reactions:
- L-Tyrosine => L-Tyrosyl-tRNA(Tyr). ATP + L-Tyrosine + tRNA(Tyr) <=> AMP + Diphosphate + L-Tyrosyl-tRNA(Tyr) (R02918, EC 6.1.1.1). Catalysed by tyrosyl-tRNA synthetase: tyrS (CAPP_05710).
- L-Alanine => L-Alanyl-tRNA. ATP + L-Alanine + tRNA(Ala) <=> AMP + Diphosphate + L-Alanyl-tRNA (R03038, EC 6.1.1.7). Catalysed by alanyl-tRNA synthetase: alaS (CAPP_06570).
- L-Arginine => L-Arginyl-tRNA(Arg). ATP + L-Arginine + tRNA(Arg) <=> AMP + Diphosphate + L-Arginyl-tRNA(Arg) (R03646, EC 6.1.1.19). Catalysed by arginyl-tRNA synthetase: argS (CAPP_04845).
- L-Asparaginyl-tRNA(Asn) => L-Aspartyl-tRNA(Asn). L-Asparaginyl-tRNA(Asn) + L-Glutamate + Orthophosphate + ADP <=> L-Aspartyl-tRNA(Asn) + L-Glutamine + ATP + H2O (R04212, EC 6.3.5.6). Catalysed by aspartyl-tRNA(Asn)/glutamyl-tRNA(Gln) amidotransferase subunit A: gatA (CAPP_05080); aspartyl-tRNA(Asn)/glutamyl-tRNA(Gln) amidotransferase subunit B: gatB (CAPP_05135); aspartyl-tRNA(Asn)/glutamyl-tRNA(Gln) amidotransferase subunit C: gatC (CAPP_05075).
- L-Cysteine => L-Cysteinyl-tRNA(Cys). ATP + L-Cysteine + tRNA(Cys) <=> AMP + Diphosphate + L-Cysteinyl-tRNA(Cys) (R03650, EC 6.1.1.16). Catalysed by cysteinyl-tRNA synthetase: cysS (CAPP_09735).
- Glutaminyl-tRNA => L-Glutamyl-tRNA(Gln). Glutaminyl-tRNA + L-Glutamate + Orthophosphate + ADP <=> L-Glutamyl-tRNA(Gln) + L-Glutamine + ATP + H2O (R03905, EC 6.3.5.7). Catalysed by aspartyl-tRNA(Asn)/glutamyl-tRNA(Gln) amidotransferase subunit A: gatA; aspartyl-tRNA(Asn)/glutamyl-tRNA(Gln) amidotransferase subunit B: gatB; aspartyl-tRNA(Asn)/glutamyl-tRNA(Gln) amidotransferase subunit C: gatC.
- Glycine => Glycyl-tRNA(Gly). ATP + Glycine + tRNA(Gly) <=> AMP + Diphosphate + Glycyl-tRNA(Gly) (R03654, EC 6.1.1.14). Catalysed by glycyl-tRNA synthetase: glyQS (CAPP_08465).
- L-Histidine => L-Histidyl-tRNA(His). ATP + L-Histidine + tRNA(His) <=> AMP + Diphosphate + L-Histidyl-tRNA(His) (R03655, EC 6.1.1.21). Catalysed by histidyl-tRNA synthetase: hisS (CAPP_06635).
- L-Isoleucine => L-Isoleucyl-tRNA(Ile). ATP + L-Isoleucine + tRNA(Ile) <=> AMP + Diphosphate + L-Isoleucyl-tRNA(Ile) (R03656, EC 6.1.1.5). Catalysed by isoleucyl-tRNA synthetase: ileS (CAPP_07855).
- L-Leucine => L-Leucyl-tRNA. ATP + L-Leucine + tRNA(Leu) <=> AMP + Diphosphate + L-Leucyl-tRNA (R03657, EC 6.1.1.4). Catalysed by leucyl-tRNA synthetase: leuS (CAPP_11035).
- L-Lysine => L-Lysyl-tRNA. ATP + L-Lysine + tRNA(Lys) <=> AMP + Diphosphate + L-Lysyl-tRNA (R03658, EC 6.1.1.6). Catalysed by lysyl-tRNA synthetase, class II: lysS (CAPP_09835).
- L-Methionine => L-Methionyl-tRNA. ATP + L-Methionine + tRNA(Met) <=> AMP + Diphosphate + L-Methionyl-tRNA (R03659, EC 6.1.1.10). Catalysed by methionyl-tRNA synthetase: metG (CAPP_03580).
- L-Methionyl-tRNA + 10-Formyltetrahydrofolate <=> Tetrahydrofolate + N-Formylmethionyl-tRNA (R03940, EC 2.1.2.9). Catalysed by methionyl-tRNA formyltransferase: fmt (CAPP_06380).
- L-Phenylalanine => L-Phenylalanyl-tRNA(Phe). ATP + L-Phenylalanine + tRNA(Phe) <=> AMP + Diphosphate + L-Phenylalanyl-tRNA(Phe) (R03660, EC 6.1.1.20). Catalysed by phenylalanyl-tRNA synthetase alpha chain: pheS (CAPP_05650); phenylalanyl-tRNA synthetase beta chain: pheT (CAPP_05655).
- L-Proline => L-Prolyl-tRNA(Pro). ATP + L-Proline + tRNA(Pro) <=> AMP + Diphosphate + L-Prolyl-tRNA(Pro) (R03661, EC 6.1.1.15). Catalysed by prolyl-tRNA synthetase: proS (CAPP_07280).
- L-Serine => L-Seryl-tRNA(Ser). ATP + L-Serine + tRNA(Ser) <=> AMP + Diphosphate + L-Seryl-tRNA(Ser) (R03662, EC 6.1.1.11). Catalysed by seryl-tRNA synthetase: serS (CAPP_10670).
- L-Threonine => L-Threonyl-tRNA(Thr). ATP + L-Threonine + tRNA(Thr) <=> AMP + Diphosphate + L-Threonyl-tRNA(Thr) (R03663, EC 6.1.1.3). Catalysed by threonyl-tRNA synthetase: thrS (CAPP_06740).
- L-Tryptophan => L-Tryptophanyl-tRNA(Trp). ATP + L-Tryptophan + tRNA(Trp) <=> AMP + Diphosphate + L-Tryptophanyl-tRNA(Trp) (R03664, EC 6.1.1.2). Catalysed by tryptophanyl-tRNA synthetase: trpS (CAPP_02105).
- L-Valine => L-Valyl-tRNA(Val). ATP + L-Valine + tRNA(Val) <=> AMP + Diphosphate + L-Valyl-tRNA(Val) (R03665, EC 6.1.1.9). Catalysed by valyl-tRNA synthetase: valS (CAPP_08925).
- L-Aspartate => L-Aspartyl-tRNA(Asp). tRNA(Asp) + L-Aspartate + ATP <=> L-Aspartyl-tRNA(Asp) + Diphosphate + AMP (R05577, EC 6.1.1.12). Catalysed by aspartyl-tRNA synthetase: aspS (CAPP_06585).
- L-Glutamate => L-Glutamyl-tRNA(Glu). tRNA(Glu) + L-Glutamate + ATP <=> L-Glutamyl-tRNA(Glu) + Diphosphate + AMP (R05578, EC 6.1.1.17). Catalysed by glutamyl-tRNA synthetase: gltX1 (CAPP_00550), gltX2 (CAPP_05250).
- L-Serine => L-Seryl-tRNA(Sec). ATP + L-Serine + tRNA(Sec) <=> AMP + Diphosphate + L-Seryl-tRNA(Sec) (R08218, EC 6.1.1.11). Catalysed by seryl-tRNA synthetase: serS.

Other genes on the map:
- CAPP_08355: tRNA Asn [K14220]
- CAPP_06830: tRNA Cys [K14222]
- CAPP_03845: tRNA-Gln [K14223]
- CAPP_09465: tRNA-Glu [K14224]
- CAPP_09170: tRNA His [K14226]
- CAPP_00075: tRNA Ile [K14227]
- CAPP_01350: tRNA Trp [K14235]
- CAPP_01330: tRNA Tyr [K14236]

The pathway described above: Aminoacyl-tRNA biosynthesis - Corynebacterium appendicis
KEGG pathway capp00970
Class: Genetic Information Processing > Translation
